Organism: Rattus rattus
Source: Rat Genome Database Pathway Ontology annotations
Evidence codes: ISO sequence orthology

Genes annotated directly (4):
- Gck (glucokinase): ISO PMID:14627435
- Gckr (glucokinase regulator): ISO PMID:14627435
- Gys2 (glycogen synthase 2): ISO PMID:15138155
- Pygl (glycogen phosphorylase L): ISO PMID:15138155

Further genes annotated to more specific terms (26):
- Ppp1cc (protein phosphatase 1 catalytic subunit gamma)
- Phka1 (phosphorylase kinase regulatory subunit alpha 1)
- Ppp1r3a (protein phosphatase 1 regulatory subunit 3A)
- Ppp1r3d (protein phosphatase 1 regulatory subunit 3D)
- Ppp1ca (protein phosphatase 1 catalytic subunit alpha)
- Pygm (glycogen phosphorylase, muscle associated)
- Ppp1cb (protein phosphatase 1 catalytic subunit beta)
- Gsk3b (glycogen synthase kinase 3 beta)
- Phka2 (phosphorylase kinase regulatory subunit alpha 2)
- Phkg1 (phosphorylase kinase catalytic subunit gamma 1)
- Pygb (glycogen phosphorylase B)
- Gsk3a (glycogen synthase kinase 3 alpha)
- Gys1 (glycogen synthase 1)
- Gyg1 (glycogenin 1)
- Pgm3 (phosphoglucomutase 3)
- Calm3 (calmodulin 3)
- Gbe1 (1,4-alpha-glucan branching enzyme 1)
- Ppp1r3c (protein phosphatase 1 regulatory subunit 3C)
- Ppp1r3e (protein phosphatase 1 regulatory subunit 3E)
- Calm2 (calmodulin 2)
- Pgm1 (phosphoglucomutase 1)
- Phkb (phosphorylase kinase regulatory subunit beta)
- Phkg2 (phosphorylase kinase catalytic subunit gamma 2)
- Pgm2 (phosphoglucomutase 2)
- Ppp1r3b (protein phosphatase 1 regulatory subunit 3B)
- Agl (amylo-alpha-1,6-glucosidase and 4-alpha-glucanotransferase)

Pathway: glycogen metabolic pathway
Those metabolic reactions involved in the synthesis, utilization and/or degradation of glycogen, a highly branched polysaccharide that constitutes the major form of glucose storage in the cell.
Identifier: PW:0000533
Parent terms: is a carbohydrate metabolic pathway
Child terms with annotated genes: glycogen biosynthetic pathway (18); glycogen degradation pathway (22)
